Pathway: Purine metabolism - Xylella taiwanensis
KEGG pathway xtw00230
Organism: Xylella taiwanensis (Prokaryotes > Bacteria > other Gammaproteobacteria > Xylella)
The steps and any description are KEGG's general ones. This genome's genes are matched to them by orthology.
Class: Metabolism > Nucleotide metabolism

[De novo purine biosynthesis, PRPP + glutamine => IMP (module M00048, complete in this genome)]
1) 5-Phospho-alpha-D-ribose 1-diphosphate + L-Glutamine => 5-Phosphoribosylamine. 5-Phosphoribosylamine + Diphosphate + L-Glutamate <=> L-Glutamine + 5-Phospho-alpha-D-ribose 1-diphosphate + H2O (R01072, EC 2.4.2.14). Catalysed by amidophosphoribosyltransferase: AB672_06580.
2) 5-Phosphoribosylamine => 5'-Phosphoribosylglycinamide. ATP + 5-Phosphoribosylamine + Glycine <=> ADP + Orthophosphate + 5'-Phosphoribosylglycinamide (R04144, EC 6.3.4.13). Catalysed by phosphoribosylamine---glycine ligase: AB672_06695.
3) 5'-Phosphoribosylglycinamide => 5'-Phosphoribosyl-N-formylglycinamide. 10-Formyltetrahydrofolate + 5'-Phosphoribosylglycinamide <=> Tetrahydrofolate + 5'-Phosphoribosyl-N-formylglycinamide (R04325, EC 2.1.2.2). Catalysed by phosphoribosylglycinamide formyltransferase 1: AB672_08970.
4) 5'-Phosphoribosyl-N-formylglycinamide => 2-(Formamido)-N1-(5'-phosphoribosyl)acetamidine. ATP + 5'-Phosphoribosyl-N-formylglycinamide + L-Glutamine + H2O <=> ADP + Orthophosphate + 2-(Formamido)-N1-(5'-phosphoribosyl)acetamidine + L-Glutamate (R04463, EC 6.3.5.3). Catalysed by phosphoribosylformylglycinamidine synthase: AB672_08355.
5) 2-(Formamido)-N1-(5'-phosphoribosyl)acetamidine => Aminoimidazole ribotide. ATP + 2-(Formamido)-N1-(5'-phosphoribosyl)acetamidine <=> ADP + Orthophosphate + Aminoimidazole ribotide (R04208, EC 6.3.3.1). Catalysed by phosphoribosylformylglycinamidine cyclo-ligase: AB672_08965.
6) Aminoimidazole ribotide => 5-Carboxyamino-1-(5-phospho-D-ribosyl)imidazole. ATP + Aminoimidazole ribotide + HCO3- <=> ADP + Orthophosphate + 5-Carboxyamino-1-(5-phospho-D-ribosyl)imidazole (R07404, EC 6.3.4.18). Catalysed by 5-(carboxyamino)imidazole ribonucleotide synthase: AB672_10605.
7) 5-Carboxyamino-1-(5-phospho-D-ribosyl)imidazole <=> 1-(5-Phospho-D-ribosyl)-5-amino-4-imidazolecarboxylate (R07405, EC 5.4.99.18). Catalysed by 5-(carboxyamino)imidazole ribonucleotide mutase: AB672_10610.
8) 1-(5-Phospho-D-ribosyl)-5-amino-4-imidazolecarboxylate <=> 1-(5'-Phosphoribosyl)-5-amino-4-(N-succinocarboxamide)-imidazole. ATP + 1-(5-Phospho-D-ribosyl)-5-amino-4-imidazolecarboxylate + L-Aspartate <=> ADP + Orthophosphate + 1-(5'-Phosphoribosyl)-5-amino-4-(N-succinocarboxamide)-imidazole (R04591, EC 6.3.2.6). Catalysed by phosphoribosylaminoimidazole-succinocarboxamide synthase: AB672_00930.
9) 1-(5'-Phosphoribosyl)-5-amino-4-(N-succinocarboxamide)-imidazole <=> 1-(5'-Phosphoribosyl)-5-amino-4-imidazolecarboxamide. 1-(5'-Phosphoribosyl)-5-amino-4-(N-succinocarboxamide)-imidazole <=> Fumarate + 1-(5'-Phosphoribosyl)-5-amino-4-imidazolecarboxamide (R04559, EC 4.3.2.2). Catalysed by adenylosuccinate lyase: AB672_07720.
10) 1-(5'-Phosphoribosyl)-5-amino-4-imidazolecarboxamide => 1-(5'-Phosphoribosyl)-5-formamido-4-imidazolecarboxamide. 10-Formyltetrahydrofolate + 1-(5'-Phosphoribosyl)-5-amino-4-imidazolecarboxamide <=> Tetrahydrofolate + 1-(5'-Phosphoribosyl)-5-formamido-4-imidazolecarboxamide (R04560, EC 2.1.2.3). Catalysed by phosphoribosylaminoimidazolecarboxamide formyltransferase / IMP cyclohydrolase: purH (AB672_06690).
11) 1-(5'-Phosphoribosyl)-5-formamido-4-imidazolecarboxamide <=> IMP. IMP + H2O <=> 1-(5'-Phosphoribosyl)-5-formamido-4-imidazolecarboxamide (R01127, EC 3.5.4.10). Catalysed by phosphoribosylaminoimidazolecarboxamide formyltransferase / IMP cyclohydrolase: purH.

[Guanine ribonucleotide biosynthesis, IMP => GDP,GTP (module M00050, complete in this genome)]
1) IMP => Xanthosine 5'-phosphate. IMP + NAD+ + H2O <=> Xanthosine 5'-phosphate + NADH + H+ (R01130, EC 1.1.1.205). Catalysed by IMP dehydrogenase: AB672_04315.
2) Xanthosine 5'-phosphate => GMP. ATP + Xanthosine 5'-phosphate + Ammonia <=> AMP + Diphosphate + GMP (R01230, EC 6.3.5.2). Catalysed by GMP synthase (glutamine-hydrolysing): guaA (AB672_04320), AB672_09055. Alternatively: ATP + Xanthosine 5'-phosphate + L-Glutamine + H2O <=> AMP + Diphosphate + GMP + L-Glutamate (R01231, EC 6.3.5.2). Catalysed by GMP synthase (glutamine-hydrolysing): guaA, AB672_09055.
3) GMP <=> GDP. ATP + GMP <=> ADP + GDP (R00332, EC 2.7.4.8). Catalysed by guanylate kinase: AB672_07960.
4) GDP <=> GTP. ATP + GDP <=> ADP + GTP (R00330, EC 2.7.4.6). Catalysed by nucleoside-diphosphate kinase: AB672_09245.

[Adenine ribonucleotide biosynthesis, IMP => ADP,ATP (module M00049, complete in this genome)]
1) IMP => N6-(1,2-Dicarboxyethyl)-AMP. GTP + IMP + L-Aspartate <=> GDP + Orthophosphate + N6-(1,2-Dicarboxyethyl)-AMP (R01135, EC 6.3.4.4). Catalysed by adenylosuccinate synthase: AB672_09255.
2) N6-(1,2-Dicarboxyethyl)-AMP => AMP. N6-(1,2-Dicarboxyethyl)-AMP <=> Fumarate + AMP (R01083, EC 4.3.2.2). Catalysed by adenylosuccinate lyase: AB672_07720.
3) AMP <=> ADP. ATP + AMP <=> 2 ADP (R00127, EC 2.7.4.3). Catalysed by adenylate kinase: AB672_01285.
4) ADP <=> ATP. ATP + NDP <=> ADP + Nucleoside triphosphate (R00331, EC 2.7.4.6). Catalysed by nucleoside-diphosphate kinase: AB672_09245.

[Deoxyribonucleotide biosynthesis, ADP/GDP/CDP/UDP => dATP/dGTP/dCTP/dUTP (module M00053, complete in this genome)]
1) ADP => dADP. dADP + Thioredoxin disulfide + H2O <=> Thioredoxin + ADP (R02017, EC 1.17.4.1). Catalysed by ribonucleoside-diphosphate reductase alpha chain: AB672_03060; ribonucleoside-diphosphate reductase beta chain: AB672_03065.
2) dADP <=> dATP. ATP + dADP <=> ADP + dATP (R01137, EC 2.7.4.6). Catalysed by nucleoside-diphosphate kinase: AB672_09245.
3) New starting compound: GDP => dGDP. dGDP + Thioredoxin disulfide + H2O <=> GDP + Thioredoxin (R02019, EC 1.17.4.1). Catalysed by ribonucleoside-diphosphate reductase alpha chain: AB672_03060; ribonucleoside-diphosphate reductase beta chain: AB672_03065.
4) dGDP <=> dGTP. ATP + dGDP <=> ADP + dGTP (R01857, EC 2.7.4.6). Catalysed by nucleoside-diphosphate kinase: AB672_09245.
5) New starting compound: CDP => dCDP. dCDP + Thioredoxin disulfide + H2O <=> Thioredoxin + CDP (R02024, EC 1.17.4.1). Catalysed by ribonucleoside-diphosphate reductase alpha chain: AB672_03060; ribonucleoside-diphosphate reductase beta chain: AB672_03065.
6) dCDP => dCTP. ATP + dCDP <=> ADP + dCTP (R02326, EC 2.7.4.6). Catalysed by nucleoside-diphosphate kinase: AB672_09245.
7) New starting compound: UDP => dUDP. dUDP + Thioredoxin disulfide + H2O <=> Thioredoxin + UDP (R02018, EC 1.17.4.1). Catalysed by ribonucleoside-diphosphate reductase alpha chain: AB672_03060; ribonucleoside-diphosphate reductase beta chain: AB672_03065.
8) dUDP => dUTP. ATP + dUDP <=> ADP + dUTP (R02331, EC 2.7.4.6). Catalysed by nucleoside-diphosphate kinase: AB672_09245.

[Adenine ribonucleotide degradation, AMP => Urate (module M00958, partly present)]
1) AMP => IMP. Reaction R00181. No gene is listed for this step.
2) IMP => Inosine. IMP + H2O <=> Inosine + Orthophosphate (R01126, EC 3.1.3.5). Catalysed by 5'-nucleotidase: AB672_05090; 5'/3'-nucleotidase: AB672_11225.
3) From the substrate of step 1: AMP => Adenosine. AMP + H2O <=> Adenosine + Orthophosphate (R00183, EC 3.1.3.5). Catalysed by 5'-nucleotidase: AB672_05090; 5'/3'-nucleotidase: AB672_11225.
4) Adenosine => Inosine. Adenosine + H2O <=> Inosine + Ammonia (R01560, EC 3.5.4.4). Catalysed by purine-nucleoside/S-methyl-5'-thioadenosine phosphorylase / adenosine deaminase: AB672_09885.
5) Inosine <=> Hypoxanthine. Inosine + Orthophosphate <=> Hypoxanthine + alpha-D-Ribose 1-phosphate (R01863, EC 2.4.2.1). Catalysed by purine-nucleoside/S-methyl-5'-thioadenosine phosphorylase / adenosine deaminase: AB672_09885.
6) Hypoxanthine => Xanthine. Reaction R01768 or R01769. No gene is listed for this step.
7) Xanthine => Urate. Reaction R02103 or R02107. No gene is listed for this step.

[Guanine ribonucleotide degradation, GMP => Urate (module M00959, partly present)]
1) GMP => Guanosine. GMP + H2O <=> Guanosine + Orthophosphate (R01227, EC 3.1.3.5). Catalysed by 5'-nucleotidase: AB672_05090; 5'/3'-nucleotidase: AB672_11225.
2) Guanosine <=> Guanine. Guanosine + Orthophosphate <=> Guanine + alpha-D-Ribose 1-phosphate (R02147, EC 2.4.2.1). Catalysed by purine-nucleoside/S-methyl-5'-thioadenosine phosphorylase / adenosine deaminase: AB672_09885.
3) Guanine => Xanthine. Reaction R01676. No gene is listed for this step.
4) Xanthine => Urate. Reaction R02103 or R02107. No gene is listed for this step.

[Further reactions]
  D-Ribose 5-phosphate => 5-Phospho-alpha-D-ribose 1-diphosphate. ATP + D-Ribose 5-phosphate <=> AMP + 5-Phospho-alpha-D-ribose 1-diphosphate (R01049, EC 2.7.6.1). Catalysed by ribose-phosphate pyrophosphokinase: AB672_10465.
  AMP => Adenine. AMP + H2O <=> Adenine + D-Ribose 5-phosphate (R00182, EC 3.2.2.4). Catalysed by pyrimidine/purine-5'-nucleotide nucleosidase: AB672_09185.
  Hypoxanthine => IMP. IMP + Diphosphate <=> Hypoxanthine + 5-Phospho-alpha-D-ribose 1-diphosphate (R01132, EC 2.4.2.8). Catalysed by hypoxanthine phosphoribosyltransferase: AB672_04715.
  dAMP <=> dADP. ATP + dAMP <=> ADP + dADP (R01547, EC 2.7.4.3). Catalysed by adenylate kinase: AB672_01285.
  dAMP <=> Deoxyadenosine. dAMP + H2O <=> Deoxyadenosine + Orthophosphate (R02088, EC 3.1.3.5). Catalysed by 5'-nucleotidase: AB672_05090; 5'/3'-nucleotidase: AB672_11225.
  Adenosine <=> Adenine. Adenosine + Orthophosphate <=> Adenine + alpha-D-Ribose 1-phosphate (R01561, EC 2.4.2.1). Catalysed by purine-nucleoside/S-methyl-5'-thioadenosine phosphorylase / adenosine deaminase: AB672_09885.
  Xanthine => Xanthosine 5'-phosphate. Xanthosine 5'-phosphate + Diphosphate <=> Xanthine + 5-Phospho-alpha-D-ribose 1-diphosphate (R02142, EC 2.4.2.8). Catalysed by hypoxanthine phosphoribosyltransferase: AB672_04715.
  Xanthosine 5'-phosphate => Xanthosine. Xanthosine 5'-phosphate + H2O <=> Xanthosine + Orthophosphate (R02719, EC 3.1.3.5). Catalysed by 5'-nucleotidase: AB672_05090; 5'/3'-nucleotidase: AB672_11225.
  P1,P4-Bis(5'-adenosyl)tetraphosphate => ADP. P1,P4-Bis(5'-adenosyl)tetraphosphate + H2O <=> 2 ADP (R00125, EC 3.6.1.41). Catalysed by bis(5'-nucleosyl)-tetraphosphatase (symmetrical): AB672_04855.
  ATP => AMP. ATP + H2O <=> AMP + Diphosphate (R00087, EC 3.6.1.9). Catalysed by nucleoside triphosphate diphosphatase: AB672_00855.
  ATP => 3',5'-Cyclic AMP. ATP <=> 3',5'-Cyclic AMP + Diphosphate (R00089, EC 4.6.1.1). Catalysed by adenylate cyclase: AB672_04705.
  Guanine => GMP. GMP + Diphosphate <=> Guanine + 5-Phospho-alpha-D-ribose 1-diphosphate (R01229, EC 2.4.2.8). Catalysed by hypoxanthine phosphoribosyltransferase: AB672_04715.
  dGTP => dGMP. dGTP + H2O <=> dGMP + Diphosphate (R01855, EC 3.6.1.-). Catalysed by XTP/dITP diphosphohydrolase: AB672_07945.
  dGMP <=> Deoxyguanosine. dGMP + H2O <=> Deoxyguanosine + Orthophosphate (R01968, EC 3.1.3.5). Catalysed by 5'-nucleotidase: AB672_05090; 5'/3'-nucleotidase: AB672_11225.
  dGMP <=> dGDP. ATP + dGMP <=> ADP + dGDP (R02090, EC 2.7.4.8). Catalysed by guanylate kinase: AB672_07960.
  N6-Succino-2-amino-2'-deoxyadenylate => dZMP. N6-Succino-2-amino-2'-deoxyadenylate <=> dZMP + Fumarate (R12851, EC 4.3.2.2). Catalysed by adenylosuccinate lyase: AB672_07720.
  dZMP => dZDP. dZMP + ATP <=> dZDP + ADP (R12852, EC 2.7.4.8). Catalysed by guanylate kinase: AB672_07960.
  dZDP => dZTP. dZDP + ATP <=> dZTP + ADP (R12853, EC 2.7.4.6). Catalysed by nucleoside-diphosphate kinase: AB672_09245.
  GTP => GMP. GTP + H2O <=> GMP + Diphosphate (R00426, EC 3.6.1.9). Catalysed by nucleoside triphosphate diphosphatase: AB672_00855.
  GTP => Guanosine 3'-diphosphate 5'-triphosphate. ATP + GTP <=> AMP + Guanosine 3'-diphosphate 5'-triphosphate (R00429, EC 2.7.6.5). Catalysed by GTP pyrophosphokinase: relA (AB672_03635); GTP diphosphokinase / guanosine-3',5'-bis(diphosphate) 3'-diphosphatase: AB672_09705.
  Guanosine 3'-diphosphate 5'-triphosphate <=> Guanosine 3',5'-bis(diphosphate). Guanosine 3'-diphosphate 5'-triphosphate + H2O <=> Guanosine 3',5'-bis(diphosphate) + Orthophosphate (R03409, EC 3.6.1.11, 3.6.1.40). Catalysed by exopolyphosphatase / guanosine-5'-triphosphate,3'-diphosphate pyrophosphatase: AB672_10220.
  Guanosine 3',5'-bis(diphosphate) <=> GDP. Guanosine 3',5'-bis(diphosphate) + H2O <=> GDP + Diphosphate (R00336, EC 3.1.7.2). Catalysed by GTP diphosphokinase / guanosine-3',5'-bis(diphosphate) 3'-diphosphatase: AB672_09705.
  GTP => 3',5'-Cyclic GMP. GTP <=> 3',5'-Cyclic GMP + Diphosphate (R00434, EC 4.6.1.1). Catalysed by adenylate cyclase: AB672_04705.
  IDP <=> ITP. ATP + IDP <=> ADP + ITP (R00722, EC 2.7.4.6). Catalysed by nucleoside-diphosphate kinase: AB672_09245.
  ITP => IMP. ITP + H2O <=> IMP + Diphosphate (R00720, EC 3.6.1.66). Catalysed by XTP/dITP diphosphohydrolase: AB672_07945; nucleoside triphosphate diphosphatase: AB672_00855.
  ADP-ribose => D-Ribose 5-phosphate. ADP-ribose + H2O <=> AMP + D-Ribose 5-phosphate (R01054, EC 3.6.1.13, 3.6.1.-). Catalysed by ADP-ribose diphosphatase: AB672_05185; ADP compounds hydrolase: AB672_00865.
  alpha-D-Ribose 1-phosphate <=> D-Ribose 5-phosphate (R01057, EC 5.4.2.2). Catalysed by phosphomannomutase / phosphoglucomutase: AB672_00665, AB672_01195.
  XTP => Xanthosine 5'-phosphate. XTP + H2O <=> Xanthosine 5'-phosphate + Diphosphate (R02720, EC 3.6.1.66). Catalysed by XTP/dITP diphosphohydrolase: AB672_07945.
  dIDP <=> dITP. ATP + dIDP <=> ADP + dITP (R03530, EC 2.7.4.6). Catalysed by nucleoside-diphosphate kinase: AB672_09245.
  dITP => 2'-Deoxyinosine 5'-phosphate. dITP + H2O <=> 2'-Deoxyinosine 5'-phosphate + Diphosphate (R03531, EC 3.6.1.66). Catalysed by XTP/dITP diphosphohydrolase: AB672_07945.
  3'-AMP => Adenosine. 3'-AMP + H2O <=> Adenosine + Orthophosphate (R01562, EC 3.1.3.6). Catalysed by 5'/3'-nucleotidase: AB672_11225.
  Guanosine 3'-phosphate => Guanosine. Guanosine 3'-phosphate + H2O <=> Guanosine + Orthophosphate (R02148, EC 3.1.3.6). Catalysed by 5'/3'-nucleotidase: AB672_11225.
  Sulfate => Adenylyl sulfate. ATP + Sulfate <=> Diphosphate + Adenylyl sulfate (R00529, EC 2.7.7.4). Catalysed by bifunctional enzyme CysN/CysC: AB672_07975; sulfate adenylyltransferase subunit 2: AB672_07980.
  Adenylyl sulfate => 3'-Phosphoadenylyl sulfate. ATP + Adenylyl sulfate <=> ADP + 3'-Phosphoadenylyl sulfate (R00509, EC 2.7.1.25). Catalysed by bifunctional enzyme CysN/CysC: AB672_07975.

[Modules complete in this genome]
  De novo purine biosynthesis, PRPP + glutamine => IMP (M00048)
  Adenine ribonucleotide biosynthesis, IMP => ADP,ATP (M00049)
  Guanine ribonucleotide biosynthesis, IMP => GDP,GTP (M00050)
  Deoxyribonucleotide biosynthesis, ADP/GDP/CDP/UDP => dATP/dGTP/dCTP/dUTP (M00053)
  PRPP biosynthesis, ribose-5P => PRPP (M00005)
